A KEGG organism pathway
Organism: Staphylococcus parequorum (Prokaryotes > Bacteria > Bacilli > Staphylococcus)
Derived from the reference map by orthology, which does not show that the pathway is active here.
Only part of this genome's gene assignments is listed here.

## Interactions and regulation (reference wiring, genes placed by orthology)
  agrA induces expression of agrA.

## Genes
  secE (AAA453_14175): preprotein translocase subunit SecE [K03073]
  secG (AAA453_12605): preprotein translocase subunit SecG [K03075]
  secY (AAA453_05505): preprotein translocase subunit SecY [K03076]
  agrA (AAA453_06350): two-component system, LytTR family, response regulator AgrA [K07707]

The pathway described above: Quorum sensing - Staphylococcus parequorum
KEGG pathway spak02024
Class: Cellular Processes > Cellular community - prokaryotes
